Organism: Molothrus ater. Proteins placed by automatic annotation (unreviewed entries).

Other members. Genes: Fads2 (MOLATE_R09687, A0A7L3VH27), Fads1_1 (MOLATE_R15454, A0A7L3VHB7)

Pathway: polyunsaturated fatty acid biosynthesis (lipid metabolism) in Molothrus ater.
